Menaquinone biosynthesis in Arthrobacter bussei

Class: Quinol/quinone metabolism. Proteins placed by automatic annotation (unreviewed entries).

Sub-pathway: menaquinol from 1,4-dihydroxy-2-naphthoate
Step 1 of 2: 1,4-dihydroxy-2-naphthoate polyprenyltransferase (EC 2.5.1.74). Genes: menA (FNH21_04870, A0A7X1NNQ6)
  an all-trans-polyprenyl diphosphate + 1,4-dihydroxy-2-naphthoate + H(+) = a 2-demethylmenaquinol + CO2 + diphosphate [RHEA:26478]
Step 2 of 2: demethylmenaquinone methyltransferase (EC 2.1.1.163). Genes: menG (FNH21_04500, A0A7X1NND4)
  a 2-demethylmenaquinol + S-adenosyl-L-methionine = a menaquinol + S-adenosyl-L-homocysteine + H(+) [RHEA:42640]

Not placed at a step:
Member: o-succinylbenzoate synthase (EC 4.2.1.113). Genes: menC (FNH21_04535, A0A7X1NNJ5)
  (1R,6R)-6-hydroxy-2-succinyl-cyclohexa-2,4-diene-1-carboxylate = 2-succinylbenzoate + H2O [RHEA:10196]
Member: 2-succinyl-5-enolpyruvyl-6-hydroxy-3-cyclohexene-1-carboxylic-acid synthase (EC 2.2.1.9). Genes: menD (FNH21_04525, A0A7X1TMW4)
  isochorismate + 2-oxoglutarate + H(+) = 5-enolpyruvoyl-6-hydroxy-2-succinyl-cyclohex-3-ene-1-carboxylate + CO2 [RHEA:25593]
Member: 1,4-dihydroxy-2-naphthoyl-CoA synthase (EC 4.1.3.36). Genes: menB (FNH21_04860, A0A7X1NNK1)
  2-succinylbenzoyl-CoA + H(+) = 1,4-dihydroxy-2-naphthoyl-CoA + H2O [RHEA:26562]
